LOC103342030 targets
Prunus mume, PlantRegMap

Product: agamous-like MADS-box protein AP1
Method: promoter motif matches that lie in conserved elements or pass the FunTFBS conservation filter

Targets with a functional binding site (FunTFBS) (19):
LOC103318653, LOC103322044, LOC103322481, LOC103323589, LOC103324436, LOC103324464, LOC103324805, LOC103325087, LOC103327573, LOC103328599, LOC103334208, LOC103337725, LOC103338786, LOC103338803, LOC103339809, LOC103341727, LOC103343676, LOC103343844, trnR-ACG

Targets with a motif in a conserved element (114):
LOC103318656, LOC103318850, LOC103319019, LOC103319837, LOC103319865, LOC103319880, LOC103319883, LOC103320468, LOC103320489, LOC103320540, LOC103320632, LOC103320651, LOC103320688, LOC103321061, LOC103321105, LOC103321725, LOC103321726, LOC103321802, LOC103322123, LOC103322284, LOC103323444, LOC103323906, LOC103323942, LOC103324063, LOC103324199,
LOC103324414, LOC103324537, LOC103324814, LOC103325119, LOC103325477, LOC103326182, LOC103326546, LOC103326576, LOC103326743, LOC103326936, LOC103327265, LOC103327368, LOC103327465, LOC103327941, LOC103328053, LOC103328085, LOC103328257, LOC103328873, LOC103328975, LOC103328981, LOC103329397, LOC103329783, LOC103329790, LOC103330096, LOC103330318,
LOC103330659, LOC103331574, LOC103331799, LOC103332021, LOC103332101, LOC103332290, LOC103332455, LOC103332613, LOC103333147, LOC103333421, LOC103333516, LOC103333837, LOC103334027, LOC103334280, LOC103334281, LOC103334357, LOC103334603, LOC103334824, LOC103335004, LOC103335364, LOC103335537, LOC103335629, LOC103335639, LOC103336067, LOC103336353,
LOC103337209, LOC103337377, LOC103337397, LOC103337572, LOC103337841, LOC103338029, LOC103338228, LOC103338238, LOC103338291, LOC103338355, LOC103338602, LOC103338667, LOC103338761, LOC103338763, LOC103338936, LOC103339818, LOC103340018, LOC103340118, LOC103340209, LOC103340536, LOC103340597, LOC103340722, LOC103340820, LOC103341168, LOC103341183,
LOC103341420, LOC103341968, LOC103342233, LOC103342665, LOC103342698, LOC103343040, LOC103343888, LOC103344487, LOC103344687, LOC107880265, LOC107880412, LOC107881009, ndhC, ndhK
